Bacterial secretion system - Streptococcus pseudoporcinus
KEGG pathway spsu03070
Organism: Streptococcus pseudoporcinus (Prokaryotes > Bacteria > Bacilli > Streptococcus)
The steps and any description are KEGG's general ones. This genome's genes are matched to them by orthology.
Class: Environmental Information Processing > Membrane transport

## Genes
- secE (NCTC13786_01312): preprotein translocase subunit [K03073]
- secG (NCTC13786_01819): preprotein translocase subunit SecG [K03075]
- secY_1 (NCTC13786_00809): preprotein translocase subunit SecY [K03076]
- secY_2 (NCTC13786_01115): preprotein translocase subunit [K03076]
- yajC (NCTC13786_00904): preprotein translocase subunit YajC [K03210]
- misCA (NCTC13786_01393): membrane protein OxaA 1 [K03217]
- yidC (NCTC13786_01693): OxaA-like protein [K03217]
- secA2 (NCTC13786_00805): preprotein translocase subunit SecA [K03070; EC 7.4.2.8]
- secA (NCTC13786_01506): preprotein translocase, SecA subunit [K03070; EC 7.4.2.8]
- ftzY (NCTC13786_01859): cell division protein [K03110]
- ffh (NCTC13786_00211): signal recognition particle protein [K03106; EC 3.6.5.4]
